Iron-sulfur cluster biosynthesis in Acetivibrio straminisolvens JCM 21531

Class: Cofactor biosynthesis. Proteins placed by automatic annotation (unreviewed entries).

Member: cysteine desulfurase (EC 2.8.1.7). Genes: iscS (JCM21531_2517, W4V6J6)
  (sulfur carrier)-H + L-cysteine = (sulfur carrier)-SH + L-alanine [RHEA:43892]
